Pathway: Sulfur relay system - Mycolicibacterium vaccae
KEGG pathway mvq04122
Organism: Mycolicibacterium vaccae (Prokaryotes > Bacteria > Actinomycetota > Mycolicibacterium)
The steps and any description are KEGG's general ones. This genome's genes are matched to them by orthology.
Class: Genetic Information Processing > Folding, sorting and degradation

Ubiquitin and ubiquitin-like proteins (Ubls) are signalling messengers that control many cellular functions, such as cell proliferation, apoptosis, and DNA repair. It is suggested that Ub-protein modification evolved from prokaryotic sulfurtransfer systems. Molybdenum cofactor (Moco) and thiamin are sulfur-containing cofactors whose biosynthesis includes a key sulfur transfer step that uses unique sulfur carrier proteins, MoaD and ThiS. Ubiquitin, MoaD, and ThiS are all structurally related proteins whose C-termini are activated through adenylation by homologous E1-like enzymes. s2T biosynthesis may share similar chemistry with Moco and thiamin synthesis. In Saccharomyces cerevisiae, Urm1 and Uba4 function as part of a ubl protein conjugation system, though they have sequence homology to bacterial sulfur-transfer enzymes and the ability to function in sulfur transfer.

Interactions and regulation (reference wiring, genes placed by orthology)
* Key: -> activation, -| inhibition, => induced expression, =| repressed expression, --- binding, -+- dissociation, ..> indirect effect, -/- lost interaction, ... state change.
* iscS/MYVA_1991 [iscS] -> sseB group (sseB, sseA, MYVA_0991 [TST], MYVA_1425 [TST], MYVA_4953 [TST])
* cfp10A/MYVA_4855 [moaD] --- MYVA_1547 [moeZR]
* cfp10A/MYVA_4855 [moaD] -> moaE
* iscS/MYVA_1991 [iscS] -> MYVA_1547 [moeZR]

Genes
* iscS (MYVA_0859): cysteine desulfurase [K04487; EC 2.8.1.7]
* MYVA_1991: cysteine desulfarase [K04487; EC 2.8.1.7]
* sseB (MYVA_0989): thiosulfate sulfurtransferase [K01011; EC 2.8.1.1, 2.8.1.2]
* MYVA_0991: Rhodanese domain-containing protein [K01011; EC 2.8.1.1, 2.8.1.2]
* sseA (MYVA_0992): rhodanese [K01011; EC 2.8.1.1, 2.8.1.2]
* MYVA_1425: thiosulfate sulfurtransferase [K01011; EC 2.8.1.1, 2.8.1.2]
* MYVA_4953: thiosulfate sulfurtransferase [K01011; EC 2.8.1.1, 2.8.1.2]
* mnmA (MYVA_1992): tRNA (5-methylaminomethyl-2-thiouridylate)-methyltransferase [K00566; EC 2.8.1.13]
* moaE (MYVA_4858): molybdenum cofactor biosynthesis protein MoaE [K03635; EC 2.8.1.12]
* moaA (MYVA_4854): molybdenum cofactor biosynthesis protein MoeA [K03639; EC 4.1.99.22]
* cfp10A (MYVA_4107): molybdenum cofactor biosynthesis protein MoaD [K03636]
* MYVA_4855: molybdenum cofactor biosynthesis protein MoaD [K03636]
* MYVA_1547: molybdopterin biosynthesis MoeZ [K21147; EC 2.7.7.80, 2.7.7.-, 2.8.1.11, 2.8.1.-]
* moaC (MYVA_4860): molybdenum cofactor biosynthesis protein MoaC [K03637; EC 4.6.1.17]
* MYVA_0550: sulfur carrier protein ThiS [K03154]
* cysM (MYVA_4106): cysteine synthase [K21148; EC 2.5.1.113]
* MYVA_4108: peptidase [K21140; EC 3.13.1.6]
